EMBL GEMs Neisseria arctica KH1503: Valine, leucine, and isoleucine metabolism
Organism: Neisseria arctica KH1503
15 reactions and 12 genes.
The model file names no subsystems; reactions are grouped by the subsystem or pathway that their identifiers have in BiGG, VMH, KEGG or MetaCyc, so a group may be only a fragment of its pathway.

reaction | equation | compartment | EC | gene rule | PMID
ACLS: Acetolactate synthase | H+ + 2 Pyruvate => (S)-2-Acetolactate + CO2 | cytosol | 2.2.1.6 | WP_047761376.1 and WP_047761377.1 | -
KARA1: Ketol-acid reductoisomerase (2,3-dihydroxy-3-methylbutanoate) | (R)-2,3-Dihydroxy-3-methylbutanoate + NADP+ <=> (S)-2-Acetolactate + H+ + NADPH | cytosol | 1.1.1.86 | WP_047761375.1 | -
DHAD1: Dihydroxy-acid dehydratase (2,3-dihydroxy-3-methylbutanoate) | (R)-2,3-Dihydroxy-3-methylbutanoate => 3-Methyl-2-oxobutanoate + H2O | cytosol | 4.2.1.9 | WP_047760320.1 | -
IPPS: 2-isopropylmalate synthase | 3-Methyl-2-oxobutanoate + Acetyl-CoA + H2O => 3-Carboxy-3-hydroxy-4-methylpentanoate + CoA + H+ | cytosol | 2.3.3.13 | WP_047761387.1 | -
IPPMIb: 2-isopropylmalate hydratase | 2-Isopropylmaleate + H2O <=> 3-Carboxy-3-hydroxy-4-methylpentanoate | cytosol | 4.2.1.33 | WP_047760605.1 or (WP_047760605.1 and WP_047760606.1) | -
VALTA: Valine transaminase | 2-Oxoglutarate + L-Valine <=> 3-Methyl-2-oxobutanoate + L-Glutamate | cytosol | 2.6.1.6 | WP_047761240.1 | -
ILETA: Isoleucine transaminase | 2-Oxoglutarate + L-Isoleucine <=> (S)-3-Methyl-2-oxopentanoate + L-Glutamate | cytosol | 2.6.1.42 | WP_047761240.1 | -
LEUTAi: Leucine transaminase (irreversible) | 4-Methyl-2-oxopentanoate + L-Glutamate => 2-Oxoglutarate + L-Leucine | cytosol | 2.6.1.67 | WP_047760393.1 or WP_047761240.1 | -
IPMD: 3-isopropylmalate dehydrogenase | 3-Carboxy-2-hydroxy-4-methylpentanoate + NAD+ => 3-Carboxy-4-methyl-2-oxopentanoate + H+ + NADH | cytosol | 1.1.1.85 | WP_047760608.1 | -
OMCDC: 2-Oxo-4-methyl-3-carboxypentanoate decarboxylation | 3-Carboxy-4-methyl-2-oxopentanoate + H+ => 4-Methyl-2-oxopentanoate + CO2 | cytosol | 1.1.1.85 | none (spontaneous) | -
IPPMIa: 3-isopropylmalate dehydratase | 3-Carboxy-2-hydroxy-4-methylpentanoate <=> 2-Isopropylmaleate + H2O | cytosol | 4.2.1.33 | WP_047760605.1 or (WP_047760605.1 and WP_047760606.1) | -
THRD_L: L-threonine deaminase | L-Threonine => 2-Oxobutanoate + Ammonium | cytosol | 4.3.1.19 | WP_047760291.1 or WP_047761045.1 | -
ACHBS: 2-aceto-2-hydroxybutanoate synthase | 2-Oxobutanoate + H+ + Pyruvate => (S)-2-Aceto-2-hydroxybutanoate + CO2 | cytosol | 2.2.1.6 | WP_047761376.1 and WP_047761377.1 | -
KARA2: Ketol-acid reductoisomerase (2-Acetolactate) | (S)-2-Aceto-2-hydroxybutanoate + H+ + NADPH <=> (R)-2,3-Dihydroxy-3-methylpentanoate + NADP+ | cytosol | 1.1.1.86 | WP_047761375.1 | -
DHAD2: Dihydroxy-acid dehydratase (2,3-dihydroxy-3-methylpentanoate) | (R)-2,3-Dihydroxy-3-methylpentanoate => (S)-3-Methyl-2-oxopentanoate + H2O | cytosol | 4.2.1.9 | WP_047760320.1 | -

Genes: WP_047761376.1, WP_047761377.1, WP_047760320.1, WP_047761240.1, WP_047760608.1, WP_047760605.1, WP_047760606.1, WP_047761387.1, WP_047761375.1, WP_047760393.1, WP_047760291.1, WP_047761045.1